L-arginine degradation via ADI pathway in Companilactobacillus mindensis DSM 14500

Class: Amino-acid degradation. Proteins placed by automatic annotation (unreviewed entries).

Sub-pathway: carbamoyl phosphate from L-arginine
Step 1 of 2: arginine deiminase (EC 3.5.3.6). Genes: arcA (FD29_GL002063, A0A0R1QIM1)
  L-arginine + H2O = L-citrulline + NH4(+) [RHEA:19597]
